Central Metabolism in Desulfatirhabdium butyrativorans DSM 18734
Subsystem of EMBL GEMs Desulfatirhabdium butyrativorans DSM 18734, a genome-scale metabolic model of Desulfatirhabdium butyrativorans DSM 18734. It holds 4 reactions and 9 genes.
The model file names no subsystems; reactions are grouped by the subsystem or pathway that their identifiers have in BiGG, VMH, KEGG or MetaCyc, so a group may be only a fragment of its pathway.

- 2-Oxoglutarate + CoA + Ferredoxin (oxidized form 4:2) => CO2 + H+ + Succinyl-CoA + Ferredoxin (reduced form 4:2) in the cytosol. 2-ketoglutarate ferredoxin oxidoreductase, encoded by WP_028325535.1 and WP_028325536.1 and WP_028325538.1 and WP_084502948.1.
- Acetoacetate + Succinyl-CoA => Acetoacetyl-CoA + Succinate in the cytosol. 3-oxoacid CoA-transferase (Succinyl-CoA: acetoacetate) (EC 2.8.3.5), encoded by WP_028324209.1.
- Menaquinone 8 [cytosol] + Succinate [cytosol] + 2 H+ [periplasm] => Fumarate [cytosol] + 2 H+ [cytosol] + Menaquinol 8 [cytosol]. Fumarate reductase / succinate dehydrogenase (irreversible) (periplasmic, membrane potential dissipating), encoded by WP_028324264.1 and WP_028324265.1 and WP_028324266.1.
- ATP + Phosphate + Pyruvate => AMP + H+ + Phosphoenolpyruvate + Diphosphate in the cytosol. Pyruvate,phosphate dikinase. (EC 2.7.9.1), encoded by WP_028323591.1.